Lelliottia_amnigena_S28_bc28_testmultiplegenomes (TheMEMOLab/SalmonMicrobialGenomeAtlas_SMGA): Arginine and proline metabolism
Organism: Lelliottia amnigena
36 reactions and 40 genes.

1. 5-deoxyadenosine nuclosidase
   5-Deoxyadenosine + H2O -> 5-deoxyribose + Adenine  (cytosol)

2. acetylglutamate kinase, EC 2.7.2.8
   N-acetyl-L-glutamate(2-) + ATP -> N-acetyl-L-gamma-glutamyl phosphate(3-) + ADP  (cytosol)
   Genes: Lelliottia_amnigena_S28_bc28__testmultiplegenomes.RAST.CDS.2448 or Lelliottia_amnigena_S28_bc28__testmultiplegenomes.RAST.CDS.2447

3. Trans-aconitate methyltransferase, EC 2.1.1.144
   trans-Aconitate + S-Adenosyl-L-methionine -> E-3-carboxy-2-pentenedioate 6-methyl ester + S-Adenosyl-L-homocysteine  (cytosol)
   Genes: Lelliottia_amnigena_S28_bc28__testmultiplegenomes.RAST.CDS.24 or Lelliottia_amnigena_S28_bc28__testmultiplegenomes.RAST.CDS.23

4. acetylornithine transaminase, EC 2.6.1.11
   N(2)-acetyl-L-ornithine + 2-Oxoglutarate <-> 2-acetamido-5-oxopentanoate + L-glutamate  (cytosol)
   Genes: Lelliottia_amnigena_S28_bc28__testmultiplegenomes.RAST.CDS.2722

5. glutamate 5-kinase, EC 2.7.2.11
   ATP + L-glutamate -> ADP + L-Glutamate 5-phosphate  (cytosol)
   Genes: Lelliottia_amnigena_S28_bc28__testmultiplegenomes.RAST.CDS.1431

6. Glutamate-5-semialdehyde dehydrogenase, reversible
   L-Glutamate 5-phosphate + H+ + NADPH <-> L-Glutamate 5-semialdehyde + NADP+ + phosphate  (cytosol)
   Genes: Lelliottia_amnigena_S28_bc28__testmultiplegenomes.RAST.CDS.1430

7. Adenosylmethionine Decarboxylase, EC 4.1.1.50
   S-Adenosyl-L-methionine + H+ -> S-Adenosylmethioninamine + CO2  (cytosol)
   Genes: Lelliottia_amnigena_S28_bc28__testmultiplegenomes.RAST.CDS.1538

8. allophanate hydrolase, EC 3.5.1.54
   Allophanate + H2O + 3 H+ -> 2 CO2 + 2 Ammonium  (cytosol)
   Genes: Lelliottia_amnigena_S28_bc28__testmultiplegenomes.RAST.CDS.1025 and Lelliottia_amnigena_S28_bc28__testmultiplegenomes.RAST.CDS.1024

9. amidase, EC 3.5.1.4
   4-Guanidinobutanamide + H2O -> 4-Guanidinobutanoate + Ammonium  (cytosol)
   Genes: Lelliottia_amnigena_S28_bc28__testmultiplegenomes.RAST.CDS.1444 or Lelliottia_amnigena_S28_bc28__testmultiplegenomes.RAST.CDS.1087

10. amidase, EC 3.5.1.11, 3.5.1.4
   H2O + 2-Phenylacetamide -> Ammonium + phenylacetate  (cytosol)
   Genes: Lelliottia_amnigena_S28_bc28__testmultiplegenomes.RAST.CDS.1444 or Lelliottia_amnigena_S28_bc28__testmultiplegenomes.RAST.CDS.1087

11. amidase, EC 3.5.1.4
   Acetamide + H2O -> Acetate + Ammonium  (cytosol)
   Genes: Lelliottia_amnigena_S28_bc28__testmultiplegenomes.RAST.CDS.1087 or Lelliottia_amnigena_S28_bc28__testmultiplegenomes.RAST.CDS.1444

12. amidase, EC 3.5.1.4
   Acrylamide + H2O -> acrylate + Ammonium  (cytosol)
   Genes: Lelliottia_amnigena_S28_bc28__testmultiplegenomes.RAST.CDS.1444 or Lelliottia_amnigena_S28_bc28__testmultiplegenomes.RAST.CDS.1087

13. Arginine deiminase
   L-arginine + H2O -> L-citrulline + Ammonium  (cytosol)
   Genes: Lelliottia_amnigena_S28_bc28__testmultiplegenomes.RAST.CDS.1787

14. arginine decarboxylase, EC 4.1.1.19
   L-arginine + H+ -> agmatinium(2+) + CO2  (cytosol)
   Genes: Lelliottia_amnigena_S28_bc28__testmultiplegenomes.RAST.CDS.3197

15. agmatinase, EC 3.5.3.11
   agmatinium(2+) + H2O -> Putrescine + Urea  (cytosol)
   Genes: Lelliottia_amnigena_S28_bc28__testmultiplegenomes.RAST.CDS.3198

16. Putrescine Transaminase, EC 2.6.1.29, 2.6.1.82
   2-Oxoglutarate + Putrescine -> 4-Aminobutanal + L-glutamate  (cytosol)
   Genes: Lelliottia_amnigena_S28_bc28__testmultiplegenomes.RAST.CDS.3005 or Lelliottia_amnigena_S28_bc28__testmultiplegenomes.RAST.CDS.3004

17. urease, EC 3.5.1.5
   H2O + 2 H+ + Urea -> CO2 + 2 Ammonium  (cytosol)
   Genes: (Lelliottia_amnigena_S28_bc28__testmultiplegenomes.RAST.CDS.3032 and Lelliottia_amnigena_S28_bc28__testmultiplegenomes.RAST.CDS.3031 and Lelliottia_amnigena_S28_bc28__testmultiplegenomes.RAST.CDS.3030 and Lelliottia_amnigena_S28_bc28__testmultiplegenomes.RAST.CDS.3036) or (Lelliottia_amnigena_S28_bc28__testmultiplegenomes.RAST.CDS.3035 and Lelliottia_amnigena_S28_bc28__testmultiplegenomes.RAST.CDS.3034 and Lelliottia_amnigena_S28_bc28__testmultiplegenomes.RAST.CDS.3033)

18. Arginine succinyltransferase, EC 2.3.1.109
   L-arginine + Succinyl-CoA -> CoA + H+ + N2-Succinyl-L-arginine  (cytosol)
   Genes: Lelliottia_amnigena_S28_bc28__testmultiplegenomes.RAST.CDS.516

19. Succinylarginine dihydrolase, EC 3.5.3.23
   2 H2O + 2 H+ + N2-Succinyl-L-arginine -> CO2 + 2 Ammonium + N2-Succinyl-L-ornithine  (cytosol)
   Genes: Lelliottia_amnigena_S28_bc28__testmultiplegenomes.RAST.CDS.514

20. Succinylornithine transaminase, EC 2.6.1.81
   2-Oxoglutarate + N2-Succinyl-L-ornithine -> L-glutamate + N2-Succinyl-L-glutamate 5-semialdehyde  (cytosol)
   Genes: Lelliottia_amnigena_S28_bc28__testmultiplegenomes.RAST.CDS.517

21. Succinylglutamic semialdehyde dehydrogenase, EC 1.2.1.71
   H2O + NAD+ + N2-Succinyl-L-glutamate 5-semialdehyde -> 2 H+ + NADH + N2-Succinyl-L-glutamate  (cytosol)
   Genes: Lelliottia_amnigena_S28_bc28__testmultiplegenomes.RAST.CDS.515

22. Succinylglutamate desuccinylase, EC 3.5.1.96
   H2O + N2-Succinyl-L-glutamate -> L-glutamate + Succinate  (cytosol)
   Genes: Lelliottia_amnigena_S28_bc28__testmultiplegenomes.RAST.CDS.513

23. Carbamate kinase, EC 2.7.2.2
   ATP + CO2 + Ammonium <-> ADP + Carbamoyl phosphate + 2 H+  (cytosol)
   Genes: Lelliottia_amnigena_S28_bc28__testmultiplegenomes.RAST.CDS.1788

24. Creatinine iminohydrolase
   creatinine + H2O + H+ <-> N-Methylhydantoin + Ammonium  (cytosol)
   Genes: Lelliottia_amnigena_S28_bc28__testmultiplegenomes.RAST.CDS.2716

25. 2-dehydro-3-deoxy-phosphogluconate aldolase, EC 4.1.3.16, 4.1.3.42
   4-hydroxy-2-oxoglutarate(2-) <-> glyoxylate + Pyruvate  (cytosol)
   Genes: Lelliottia_amnigena_S28_bc28__testmultiplegenomes.RAST.CDS.4286 and Lelliottia_amnigena_S28_bc28__testmultiplegenomes.RAST.CDS.4286

26. methylthioadenosine nucleosidase, EC 3.2.2.16, 3.2.2.9
   5-Methylthioadenosine + H2O -> 5-Methylthio-D-ribose + Adenine  (cytosol)
   Genes: Lelliottia_amnigena_S28_bc28__testmultiplegenomes.RAST.CDS.1504 and Lelliottia_amnigena_S28_bc28__testmultiplegenomes.RAST.CDS.1504

27. 5-methylthioribose kinase, EC 2.7.1.100
   5-Methylthio-D-ribose + ATP -> 5-Methylthio-5-deoxy-D-ribose 1-phosphate + ADP + H+  (cytosol)
   Genes: Lelliottia_amnigena_S28_bc28__testmultiplegenomes.RAST.CDS.1117

28. 5-Methylthioribose-1-Phosphate Isomerase, EC 5.3.1.23
   5-Methylthio-5-deoxy-D-ribose 1-phosphate <-> 5-Methylthio-5-deoxy-D-ribulose 1-phosphate  (cytosol)
   Genes: Lelliottia_amnigena_S28_bc28__testmultiplegenomes.RAST.CDS.1116

29. 5-Methylthio-5-Deoxy-D-Ribulose 1-Phosphate Dehydratase, EC 4.2.1.109
   5-Methylthio-5-deoxy-D-ribulose 1-phosphate -> 2,3-diketo-5-methylthio-1-phosphopentane + H2O  (cytosol)
   Genes: Lelliottia_amnigena_S28_bc28__testmultiplegenomes.RAST.CDS.1111

30. L-ProlineNADP+ 5-oxidoreductase
   NADP+ + L-proline <-> 1-Pyrroline-5-carboxylate + 2 H+ + NADPH  (cytosol)
   Genes: Lelliottia_amnigena_S28_bc28__testmultiplegenomes.RAST.CDS.1387

31. L-ProlineNAD+ 5-Oxidoreductase, EC 1.5.1.2, 1.5.99.8
   NAD+ + L-proline -> 1-Pyrroline-5-carboxylate + 2 H+ + NADH  (cytosol)
   Genes: Lelliottia_amnigena_S28_bc28__testmultiplegenomes.RAST.CDS.1387

32. Proline Dehydrogenase, EC 1.5.-.-, 1.5.99.8
   FAD + L-proline -> 1-Pyrroline-5-carboxylate + FADH2 + H+  (cytosol)
   Genes: Lelliottia_amnigena_S28_bc28__testmultiplegenomes.RAST.CDS.696

33. Glutathionylspermidine amidase, EC 3.5.1.-, 3.5.1.78
   Glutathionylspermidine + H2O -> Reduced glutathione + Spermidine  (cytosol)
   Genes: Lelliottia_amnigena_S28_bc28__testmultiplegenomes.RAST.CDS.3115

34. Glutathionylspermidine synthetase, EC 6.3.1.8, 6.3.1.9
   ATP + Reduced glutathione + Spermidine -> ADP + Glutathionylspermidine + H+ + phosphate  (cytosol)
   Genes: Lelliottia_amnigena_S28_bc28__testmultiplegenomes.RAST.CDS.3115

35. Spermidine acetyltransferase, EC 2.3.1.57
   Acetyl-CoA + Spermidine -> N(1)-acetylspermidinium(2+) + CoA + H+  (cytosol)
   Genes: Lelliottia_amnigena_S28_bc28__testmultiplegenomes.RAST.CDS.151

36. Spermidine acetyltransferase (N8), EC 2.3.1.57, 2.6.1.29
   Acetyl-CoA + Spermidine -> CoA + H+ + N(8)-acetylspermidinium(2+)  (cytosol)
   Genes: Lelliottia_amnigena_S28_bc28__testmultiplegenomes.RAST.CDS.151